EMBL GEMs Marinomonas atlantica Cmf 18 22: Citric Acid Cycle
Organism: Marinomonas atlantica Cmf 18 22
12 reactions and 17 genes.
The model file names no subsystems; reactions are grouped by the subsystem or pathway that their identifiers have in BiGG, VMH, KEGG or MetaCyc, so a group may be only a fragment of its pathway.

1. Oxoglutarate dehydrogenase (dihydrolipoamide S-succinyltransferase), EC 2.3.1.61
   CoA + S Succinyldihydrolipoamide => Succinyl-CoA + Dihydrolipoamide  (cytosol)
   Genes: WP_067097328.1

2. Succinyl-CoA synthetase (ADP-forming), EC 6.2.1.5
   ATP + CoA + Succinate <=> ADP + Phosphate + Succinyl-CoA  (cytosol)
   Genes: WP_067036831.1 and WP_067097333.1

3. Fumarase, EC 4.2.1.2
   Fumarate + H2O <=> L-Malate  (cytosol)
   Genes: WP_067095778.1 or WP_067097514.1

4. Malate dehydrogenase (ubiquinone 8 as acceptor)
   L-Malate + Ubiquinone-8 => Oxaloacetate + Ubiquinol-8  (cytosol)
   Genes: WP_067100100.1

5. Citrate synthase, EC 2.3.3.3
   Acetyl-CoA + H2O + Oxaloacetate => Citrate + CoA + H+  (cytosol)
   Genes: WP_067097310.1

6. Aconitase, EC 4.2.1.3
   Citrate <=> Isocitrate  (cytosol)
   Genes: WP_067099093.1 or WP_067099502.1

7. Aconitase (half-reaction B, Isocitrate hydro-lyase), EC 4.2.1.3
   Cis-Aconitate + H2O <=> Isocitrate  (cytosol)
   Genes: WP_067099093.1 or WP_067099502.1

8. Isocitrate dehydrogenase (NADP), EC 1.1.1.42
   Isocitrate + NADP+ <=> 2-Oxoglutarate + CO2 + NADPH  (cytosol)
   Genes: WP_067096683.1

9. 2-Oxogluterate dehydrogenase, EC 2.3.1.61
   2-Oxoglutarate + CoA + NAD+ => CO2 + NADH + Succinyl-CoA  (cytosol)
   Genes: WP_067097326.1 and WP_067097328.1 and WP_067097330.1

10. Aconitase (half-reaction A, Citrate hydro-lyase), EC 4.2.1.3
   Citrate <=> Cis-Aconitate + H2O  (cytosol)
   Genes: WP_067099093.1 or WP_067099502.1

11. Malate dehydrogenase (menaquinone 8 as acceptor)
   L-Malate + Menaquinone 8 => Menaquinol 8 + Oxaloacetate  (cytosol)
   Genes: WP_067100100.1

12. Succinate dehydrogenase, EC 1.3.5.1
   FADH2 + Fumarate => FAD + Succinate  (cytosol)
   Genes: WP_067098569.1 or (WP_067097313.1 and WP_067097316.1 and WP_067097320.1 and WP_067097323.1)